Pyrimidine catabolism in Burkholderia cenocepacia J2315
Subsystem of AGORA2 Burkholderia cenocepacia J2315, a genome-scale metabolic model of Burkholderia cenocepacia J2315, version 2.01. It holds 18 reactions and 35 genes.

1. ATP:2-deoxy-5-hydroxymethylcytidine-5-diphosphate phosphotransferase
   2-Deoxy-5-hydroxymethylcytidine-5-diphosphate + ATP ⇌ 2-Deoxy-5-hydroxymethylcytidine-5-triphosphate + ADP  (cytosol)
   Genes: ndk

2. Cytosine Deaminase, EC 3.5.4.1
   cytosine + H2O + H+ → Ammonium + uracil  (cytosol)
   Genes: WP_006482832.1 or QU43_RS68350 or QU43_RS61645 or WL90_RS34550 or QU43_RS68355 or WP_006485045.1

3. Cytidine Deaminase, EC 3.5.4.5
   Cytidine + H2O + H+ → Ammonium + Uridine  (cytosol)
   Genes: (WL90_RS20755 or QU43_RS72280) or QU43_RS47670

4. dCTP aminohydrolase (dUMP-forming)
   dCTP + 2 H2O → dUMP + Ammonium + Diphosphate  (cytosol)
   Genes: QU43_RS72280 or WL90_RS20755

5. 5-Nucleotidase (dUMP), EC 3.1.3.5, 3.1.3.89
   dUMP + H2O → Deoxyuridine + phosphate  (cytosol)
   Genes: QU43_RS56210 or QU43_RS46020

6. Deoxycytidine Deaminase, EC 3.5.4.5
   Deoxycytidine + H2O + H+ → Deoxyuridine + Ammonium  (cytosol)
   Genes: (WL90_RS20755 or QU43_RS72280) or QU43_RS47670

7. Dihydropyrimidinase (5, 6-Dihydrouracil), EC 3.5.2.2
   5,6-dihydrouracil + H2O → N-carbamoyl-beta-alaninate + H+  (cytosol)
   Genes: (QU43_RS72295 or WP_006485639.1) or (QU43_RS63305 or QU43_RS69450 or QU43_RS49550 or QU43_RS65190)

8. B-Ureidopropionase, EC 3.5.1.6
   N-carbamoyl-beta-alaninate + H2O + 2 H+ → beta-alanine + CO2 + Ammonium  (cytosol)
   Genes: QU43_RS60460 or QU43_RS69400 or QU43_RS72315 or QU43_RS42615

9. dihydrouracil dehydrogenase (NADP) irreversible
   5,6-dihydrouracil + NADP+ → H+ + NADPH + uracil  (cytosol)
   Genes: QU43_RS72305

10. DUTP Diphosphatase, EC 3.6.1.-, 3.6.1.23, 3.6.1.9
   dUTP + H2O → dUMP + H+ + Diphosphate  (cytosol)
   Genes: (QU43_RS50250 or dut) or (QU43_RS52180 or WL90_RS04395 or QU43_RS42940 or WP_006485151.1 or WP_012492770.1)

11. 5-Methylcytosine aminohydrolase, EC 3.5.4.1
   5-Methylcytosine + H2O + H+ → Ammonium + Thymine  (cytosol)
   Genes: QU43_RS68355 or WP_006485045.1 or WP_006482832.1 or QU43_RS68350 or WL90_RS34550 or QU43_RS61645

12. Dihydrothymin Dehydrogenase (NADP), EC 1.3.1.2
   5,6-dihydrothymine + NADP+ ⇌ H+ + NADPH + Thymine  (cytosol)
   Genes: QU43_RS72305

13. Thymidine Phosphorylase, EC 2.4.2.2, 2.4.2.4
   phosphate + Thymidine ⇌ 2-Deoxy-D-ribose 1-phosphate + Thymine  (cytosol)
   Genes: QU43_RS72285 or WP_006485638.1

14. 5, 6-Dihydrothymine:NAD+ Oxidoreductase, EC 1.3.1.1
   H+ + NADH + Thymine → 5,6-dihydrothymine + NAD+  (cytosol)
   Genes: WP_006486923.1 or WP_012493660.1

15. Dihydropyrimidinase (Dihydrothymine), EC 3.5.2.2
   5,6-dihydrothymine + H2O → 3-Ureidoisobutyrate + H+  (cytosol)
   Genes: (WP_006485639.1 or QU43_RS72295) or (QU43_RS65190 or QU43_RS49550 or QU43_RS69450 or QU43_RS63305)

16. Beta-Ureidopropionase (D-3-Amino-Isobutanoate Forming)
   3-Ureidoisobutyrate + H2O + 2 H+ → D-3-Amino-isobutanoate + CO2 + Ammonium  (cytosol)
   Genes: QU43_RS69400 or QU43_RS60460 or QU43_RS42615 or QU43_RS72315

17. P1,P4-Bis(5-nucleosyl)-tetraphosphate nucleotidohydrolase, EC 3.6.1.17
   H2O + P1,P4-Bis(5-uridyl) tetraphosphate; UppppU ⇌ 2 H+ + UMP + UTP  (cytosol)
   Genes: QU43_RS67655

18. 5, 6-Dihydrouracil:NAD+ Oxidoreductase, EC 1.3.1.1
   5,6-dihydrouracil + NAD+ → H+ + NADH + uracil  (cytosol)
   Genes: WP_006486923.1 or WP_012493660.1